Phenylalanine, tyrosine and tryptophan biosynthesis - Oscillatoria nigro-viridis
KEGG pathway oni00400
Organism: Oscillatoria nigro-viridis (Prokaryotes > Bacteria > Cyanobacteriota > Phormidium)
The steps and any description are KEGG's general ones. This genome's genes are matched to them by orthology.
Class: Metabolism > Amino acid metabolism

[Tryptophan biosynthesis, chorismate => tryptophan (module M00023, complete in this genome)]
1) Chorismate => Anthranilate. Chorismate + Ammonia <=> Anthranilate + Pyruvate + H2O (R00985, EC 4.1.3.27). Catalysed by anthranilate synthase component I: Osc7112_5845; anthranilate synthase component II: Osc7112_5831. Alternatively: Chorismate + L-Glutamine <=> Anthranilate + Pyruvate + L-Glutamate (R00986, EC 4.1.3.27). Catalysed by anthranilate synthase component I: Osc7112_5845; anthranilate synthase component II: Osc7112_5831.
2) Anthranilate <=> N-(5-Phospho-D-ribosyl)anthranilate. N-(5-Phospho-D-ribosyl)anthranilate + Diphosphate <=> Anthranilate + 5-Phospho-alpha-D-ribose 1-diphosphate (R01073, EC 2.4.2.18). Catalysed by anthranilate phosphoribosyltransferase: Osc7112_2948.
3) N-(5-Phospho-D-ribosyl)anthranilate <=> 1-(2-Carboxyphenylamino)-1-deoxy-D-ribulose 5-phosphate (R03509, EC 5.3.1.24). Catalysed by phosphoribosylanthranilate isomerase: Osc7112_3433.
4) 1-(2-Carboxyphenylamino)-1-deoxy-D-ribulose 5-phosphate <=> Indoleglycerol phosphate. 1-(2-Carboxyphenylamino)-1-deoxy-D-ribulose 5-phosphate <=> Indoleglycerol phosphate + CO2 + H2O (R03508, EC 4.1.1.48). Catalysed by indole-3-glycerol phosphate synthase: Osc7112_6152.
5) Indoleglycerol phosphate <=> L-Tryptophan. L-Serine + Indoleglycerol phosphate <=> L-Tryptophan + D-Glyceraldehyde 3-phosphate + H2O (R02722, EC 4.2.1.20). Catalysed by tryptophan synthase alpha chain: Osc7112_5960; tryptophan synthase beta chain: Osc7112_3454.

[Shikimate pathway, phosphoenolpyruvate + erythrose-4P => chorismate (module M00022, partly present)]
1) Phosphoenolpyruvate + D-Erythrose 4-phosphate => 2-Dehydro-3-deoxy-D-arabino-heptonate 7-phosphate. Phosphoenolpyruvate + D-Erythrose 4-phosphate + H2O <=> 2-Dehydro-3-deoxy-D-arabino-heptonate 7-phosphate + Orthophosphate (R01826, EC 2.5.1.54). Catalysed by 3-deoxy-7-phosphoheptulonate synthase: Osc7112_0553.
2) 2-Dehydro-3-deoxy-D-arabino-heptonate 7-phosphate => 3-Dehydroquinate. 2-Dehydro-3-deoxy-D-arabino-heptonate 7-phosphate <=> 3-Dehydroquinate + Orthophosphate (R03083, EC 4.2.3.4). Catalysed by 3-dehydroquinate synthase: Osc7112_1296.
3) 3-Dehydroquinate <=> 3-Dehydroshikimate. 3-Dehydroquinate <=> 3-Dehydroshikimate + H2O (R03084, EC 4.2.1.10). Catalysed by 3-dehydroquinate dehydratase II: Osc7112_2376.
4) 3-Dehydroshikimate <=> Shikimate. Reaction R02413. No gene is listed for this step.
5) Shikimate => Shikimate 3-phosphate. ATP + Shikimate <=> ADP + Shikimate 3-phosphate (R02412, EC 2.7.1.71). Catalysed by shikimate kinase: Osc7112_4419.
6) Shikimate 3-phosphate <=> 5-O-(1-Carboxyvinyl)-3-phosphoshikimate. Phosphoenolpyruvate + Shikimate 3-phosphate <=> Orthophosphate + 5-O-(1-Carboxyvinyl)-3-phosphoshikimate (R03460, EC 2.5.1.19). Catalysed by 3-phosphoshikimate 1-carboxyvinyltransferase: Osc7112_0085.
7) 5-O-(1-Carboxyvinyl)-3-phosphoshikimate => Chorismate. 5-O-(1-Carboxyvinyl)-3-phosphoshikimate <=> Chorismate + Orthophosphate (R01714, EC 4.2.3.5). Catalysed by chorismate synthase: Osc7112_2248.

[Phenylalanine biosynthesis, chorismate => phenylpyruvate => phenylalanine (module M00024, partly present)]
1) Chorismate <=> Prephenate (R01715, EC 5.4.99.5). Catalysed by chorismate mutase: Osc7112_3933.
2) Prephenate => Phenylpyruvate. Prephenate <=> Phenylpyruvate + H2O + CO2 (R01373, EC 4.2.1.51). Catalysed by prephenate dehydratase: Osc7112_0059.
3) Phenylpyruvate <=> L-Phenylalanine. L-Phenylalanine + 2-Oxoglutarate <=> Phenylpyruvate + L-Glutamate (R00694, EC 2.6.1.1, 2.6.1.9). Catalysed by aspartate aminotransferase: Osc7112_1685; histidinol-phosphate aminotransferase: Osc7112_0594, Osc7112_2503.

[Further reactions]
3-(4-Hydroxyphenyl)pyruvate <=> L-Tyrosine. L-Tyrosine + 2-Oxoglutarate <=> 3-(4-Hydroxyphenyl)pyruvate + L-Glutamate (R00734, EC 2.6.1.1, 2.6.1.9). Catalysed by aspartate aminotransferase: Osc7112_1685; histidinol-phosphate aminotransferase: Osc7112_0594, Osc7112_2503.
L-Arogenate => L-Tyrosine. L-Arogenate + NADP+ <=> L-Tyrosine + CO2 + NADPH + H+ (R00733, EC 1.3.1.78). Catalysed by arogenate dehydrogenase (NADP+): Osc7112_4172.
L-Arogenate => L-Phenylalanine. L-Arogenate <=> L-Phenylalanine + H2O + CO2 (R00691, EC 4.2.1.51). Catalysed by prephenate dehydratase: Osc7112_0059.
Indoleglycerol phosphate <=> Indole. Indoleglycerol phosphate <=> Indole + D-Glyceraldehyde 3-phosphate (R02340, EC 4.2.1.20). Catalysed by tryptophan synthase alpha chain: Osc7112_5960; tryptophan synthase beta chain: Osc7112_3454.
Indole => L-Tryptophan. L-Serine + Indole <=> L-Tryptophan + H2O (R00674, EC 4.2.1.20). Catalysed by tryptophan synthase alpha chain: Osc7112_5960; tryptophan synthase beta chain: Osc7112_3454.

[Modules complete in this genome]
Tryptophan biosynthesis, chorismate => tryptophan (M00023)
